MapMan bin: Protein homeostasis > ubiquitin-proteasome system > 26S proteasome > 20S core particle > beta-type components > component beta type-7
Species: Populus trichocarpa
Database: MapMan bin assignment (PLAZA 5.0)
Identifier: 19.2.5.1.2.7
Parent bin: Protein homeostasis > ubiquitin-proteasome system > 26S proteasome > 20S core particle > beta-type components

Genes assigned to this bin (2):
- LOC7462943 (proteasome subunit beta type-4)
- LOC7495712 (proteasome subunit beta type-4)
